AT5G02460 targets (part 2 of 2)
Arabidopsis thaliana, PlantRegMap

Family: Dof
Product: Dof-type zinc finger DNA-binding family protein
Method: promoter scan with the factor's binding motif, no further support

Genes with the motif in their promoter, continued:
MBP2, GGP3, ZAT, AGP6, AT1G50530, PYD2, AT3G07010, ANNAT2, AT5G12400, FAD8, AT5G37710, AT1G55680, AT2G47740, AT1G77700, AT3G20010, CYP89A3, AT1G10890, AT5G42203, WNK9, WRKY49, AT5G09755, CAM6, AT1G51540, AT5G49260, SIGC,
EMB3126, CYCA3;2, AT3G20800, bZIP58, AT3G61820, CYCD3;2, AT3G21215, AT4G10680, CYP710A4, AT3G61810, AT5G20950, AT1G51830, BUBR1, AT3G25150, AT3G13275, FAS1, AT4G13000, AT1G35625, EIF2 BETA, TOM3, AT5G37900, ELF4-L2, AT3G06890, AT4G28870, LLG3,
AT3G31400, AT1G29790, CIB22, TTL, AT5G56120, BGLU7, CLC-E, MIR845b, AT3G01810, AT3G56920, AT1G08035, CYP705A3, AT1G33050, AT1G23120, AT5G22320, UMAMIT4, AT1G68160, AT3G18450, GA20OX5, SCRL20, IAA12, AT1G09400, AIG2L, SIP1;2, AT4G26385,
AT4G28300, AT3G59926, BT4, AT1G72210, STS, IDH-III, AT1G73602, AT1G61730, POL, FLA12, MPPalpha, AT1G77560, AT2G24370, AT5G01712, RBCS1B, AT5G45200, AT3G04181, E12A11, AT5G40620, AT1G29357, SAG101, AT4G24920, RPI2, TIP2;3, AT1G68500,
AT1G23180, AT5G35730, AT-HSFB2B, AT3G52320, TBL39, AT2G13690, AT1G65090, AT5G15790, ANX1, AT4G23720, AT1G17665, RPT4A, AT1G79030, AT3G60420, AT3G19560, AT2G44600, AT2G27500, AT5G64572, AT1G47480, AT1G09932, WNK4, FH6, AT5G41430, AT2G37800, AT4G36430,
AT4G35655, LCR54, AT4G11400, CKX1, AT5G03250, AT1G61610, ITN1, ATG8C, CP12-2, WAT1, AT5G41680, SP1L4, RIC3, IQD19, AT5G19240, AT4G04775, AT5G16680, ATJ1, ROPGEF2, AT1G53023, HSP60-2, ARO2, AT3G23200, AT5G16140, AT1G32140,
AT1G62225, AT5G16350, AT2G45030, GSTU26, AT5G58390, AT1G52855, AT3G56130, AT2G20050, G6PD2, AT1G57780, AT5G09540, TAFII15, LAC1, AT5G40382, AT5G65274, AT1G55546, AT4G10490, AT2G43795, AT5G56560, AT3G06990, AT1G15540, RPA, AT1G11950, AT3G06410, AT5G35995,
AT4G02425, NHL12, AT3G21140, AT1G27200, GA2OX2, EIF4E, CYP91A2, UVH3, MAPKKK17, AT1G21950, EML3, AT1G03260, AT2G38590, AT4G19650, AT5G40190, IDD7, HDA15, AT3G47090, AT5G15660, STN8, APK2A, AT1G31990, AT1G01730, AT3G56930, CTL2,
MIR169a, OCT1, AT3G59680, AT1G08040, AT2G33000, AT3G30230, AT5G48500, AT3G55750, AT3G52110, AT2G46308, AT5G11820, FWA, MEKK3, AT5G03320, AT4G13580, AT5G63135, AT1G58400, AGG3, ARA-2, AT1G25500, AT2G24390, PBRP, RAV1, AT2G04865, AT5G43390,
AT3G12915, AT3G28530, AT2G03040, AT4G33370, AT2G21580, AT1G54740, ARGOS, AT3G15680, AT2G18480, ABCI7, AT4G15930, AT5G39640, AT2G19700, AT1G21866, AT1G33320, rps19, AT4G15040, AT2G27720, AT5G49665, NIP4;1, AT5G27440, CRU2, AT5G48200, AT3G51660, AT4G14740,
AGL17, AT3G17400, ARF16, AT4G35670, AT3G42728, AT1G69790, RHF2A, AT5G17280, AT5G37475, AT5G37474, MIOX1, CCoAOMT1, AT1G49715, ATSIK, AT5G37450, NP2, AT5G23130, AT2G27930, AT1G75990, AT3G27490, GASA5, AT3G49200, ANNAT7, AT5G42350, AT5G09345,
AT4G03165, Cand1, AT2G26920, AT1G70810, HA3, AT5G05710, ARR9, AT5G07740, AT1G30160, AT4G16270, AT1G78210, AT1G03240, YSL3, AT3G21340, UBP4, GLX2-1, AGL19, AT1G10980, AT3G51250, MSI3, ADS2, MYB50, AT3G44020, AT5G41060, AT2G07707,
ARR6, AT5G50170, AT5G12190, AT2G22088, AIG1, AT5G51620, AT3G06450, AT4G11790, AT3G51320, AT1G77580, ATL3, RUXF, AT5G55550, ATCSLA15, AT1G80180, AT3G47250, PM-ANT, EBS, AT4G13445, AT1G79990, TBL45, AT2G41820, MIR160c, ORC6, AT1G22870,
ENT6, RLP31, FBP, AT1G10350, TMM, AT2G33510, AT3G03890, AT4G11300, AT4G28330, AT1G43680, AT4G17650, AT1G13448, ACA8, AT3G20260, AGO2, AT2G48020, WRKY6, NAC089, AT5G23610, PK1B, PBP1, ATBRXL2, HEMA2, AT3G59340, AT2G36140,
AT3G05220, AT1G47730, AT1G27430, ACR1, AT1G48745, AT5G49640, AT3G01260, AT2G14690, AT2G44304, AT1G56220, AT4G30790, AT1G64295, LOH2, AT5G49780, AT4G10910, AT5G19930, AT5G01710, AT2G30990, RABG3c, MYB6, AT3G11740, NRPD4, TPK2, AT4G05260, AT1G53820,
UBP5, MSI1, AT4G28570, NPSN12, AT5G44050, MT3, NAC050, MAPKKK7, AT5G47330, AT3G14855, AT1G28980, AT5G41130, FKGP, AT3G29036, AT5G11350, ETFALPHA, RGF1, AT3G26370, MYB68, EMB1075, AT3G62730, FZR2, AT1G58110, AT1G70944, AT1G67250,
UCC2, AT5G59055, THO7, AT3G04990, AT1G43810, AT1G28660, AT1G26720, EIF4A-2, AT2G26720, ADA2B, AT2G29840, bZIP52, AT2G07706, FBS4, AT1G12930, AT4G18580, AT5G07430, AT4G25170, AT5G51105, AT3G13310, AT5G20447, AT1G14930, DI19, AT3G53390, AT5G56140,
AT5G01740, AT2G20710, AT4G33540, AT2G33360, AT1G35410, GAMMA-VPE, AT3G27329, CYP81D6, atpI, RGTB1, AT4G28085, AT5G63100, AT4G13710, AT2G17410, AT3G03360, GRF9, TON1A, AT4G12980, AT2G43180, HVA22C, AT1G77840, MES1, EFE, AT1G26610, CER7,
WRKY40, SCI1, AT5G41280, PEX22, AT1G35430, FAB1D, MSS3, AT4G25719, AT1G72852, AT1G30600, UBC30, FRS4, LHCB4.3, SRO4, AT5G27650, NCED5, AT2G42950, BZO1, J20, AT1G53635, AT4G33590, AT4G15940, AT3G52250, AT1G28160, AT1G65032,
AT3G63210, AT1G27595, GDU4, AT3G21900, AT2G17150, AT3G08620, AT5G60570, EMB2794, AT4G34220, AT4G17565, CYP71B7, AT4G26555, SWEET9, AlaAT1, AT4G13266, AT1G05330, AT1G48040, PDE331, bHLH071, AT3G17500, MIR403, AT3G57880, PARP1, HS1, AT1G54120,
ACBP3, AT5G63520, AT2G21190, VPS60.1, AT1G26200, AT5G10310, EIN2, AT1G48080, LAG1, ARAC1, ALG12, AT5G48290, UGT71B8, AT2G17990, AT1G09600, PSY1R, AT4G35335, AT1G68950, AT1G10820, TOC64-III, RLP32, CPK5, AT2G19850, AT1G10900, AT3G13820,
AT1G76892, PUB38, AT5G40155, CRD1, AT2G20380, AT1G78720, PUM19, AT3G07730, EXT12, LBD25, AT3G05460, AT3G10900, AT1G05710, PBB1, SNL4, AT3G27570, AT2G41150, AT1G13230, AT3G54100, AT3G48770, CAD5, AT2G34150, AT3G22723, AT3G05050, AT1G48840,
AT3G42970, AT1G63105, WAKL10, AT1G56520, STE1, AT3G11165, AT2G32070, CYCT1;1, AT4G01023, RXF12, THFS, AT2G16016, THO5, AT1G34440, CYP78A8, AT2G24350, MIR394b, AT1G66553, AT1G70740, AT3G02340, AT2G29310, AT4G13263, AT5G38320, AT1G70505, CYP71B5,
ZFHD1, EMB2743, AT1G63570, AT2G41233, RTV1, RPL24, CYP71B8, MRH1, AT4G12790, AT3G46800, ATB' GAMMA, VAP27-2, BGAL9, AT3G42725, CYCJ18, AT5G26850, AT5G39471, AT1G77290, OTP85, eIF6B, ARI7, AT5G28620, DAR5, AT2G44020, BCA3,
AT4G08097, AT5G28052, AT3G07500, AT2G10921, CES101, EDL2, AT1G11572, AT1G79870, MAPKKK15, AT3G61960, NAPRT2, STN1, AT2G31210, PAP27, LSH1, AT5G60560, AT3G47130, AGL15, bZIP16, AT5G44590, AT5G23400, UBP12, AT2G27360, FBP7, AT1G30740,
AT1G50080, FC2, AT4G03260, AT1G67105, CYP83B1, AT4G22280, AT5G49850, FLD, AT1G20910, AT3G44716, AT2G22230, RTFL8, AT1G30910, eIFiso4G1, AT5G37910, AT1G07860, RIC6, AT5G18340, AT2G20790, AT1G03920, AT1G70970, AT1G31050, AFP1, AT1G42190, AT3G07425,
AT4G17410, AT1G20380, AT1G72960, LST8-2, PEI1, AT5G23535, AT1G06137, AT2G03470, XI-I, ZML1, AT3G61800, SRF8, AT2G13295, AT1G61840, AT3G46614, TTN9, sks10, AT4G30830, HIP1, AT3G55410, AT3G20890, AT3G25210, PUT4, AT1G68780, PP2-A11,
AT4G35540, GA20OX1, AT1G62630, AT4G33740, AT3G25480, AT4G31860, AT5G49015, AT3G11930, AT1G19880, AT3G57400, ABCB22, AT3G42550, AT3G11580, AT5G61330, AT3G22072, SRC2, RPL27, ADF4, AT1G55530, AT3G60040, AT4G19760, CDC45, AT5G61550, AT5G03285, AT5G27690,
AT3G50570, AT4G33770, AT3G57790, PAP1, CYP708A3, AT5G19170, POK2, PUM22, SKIP2, RBK2, RABC2b, AT3G21805, WRKY24, AT1G31250, GLR1.3, AT1G50950, AT1G73980, ARF2, AT5G47360, AT1G11125, AT3G46430, AT3G23470, AT5G47610, AT1G70480, AT5G01760,
AT5G03440, CRK40, AT1G58602, GR, DEL2, AT1G11160, AT3G13224, AT2G47380, ETO1, ALDH2C4, AT3G01820, PSY1, AT1G18070, ENODL8, AT1G32030, AT2G19710, AT5G37795, AT5G11325, AT5G55040, MED9, NAC069, AT4G34760, AGL6, AT4G10650, LTI78,
SDH6, AT1G27890, SCL14, ECT4, KUP9, AT2G20625, AT5G19940, AT4G13572, AT1G28190, UGT85A1, RHS17, NIP2;1, AT3G47680, HMA1, HBT, AT2G17540, AT3G15980, MES3, AT3G14670, SQS1, AT1G10530, AT1G66100, AT4G23380, AT5G11970, PTR3,
AT1G76070, AT5G64552, SYP21, GPP1, AT5G41560, AT4G39615, HCHIB, AT5G17073, AT1G65010, AT4G31230, RPSAb, TEM1, RECA2, DL1C, BGLU16, SVR3, ATML1, AT1G17520, EXL6, AT1G56530, PCL1, AT1G49020, AT5G11470, AT3G62110, AT2G26110,
HB-1, AT5G53910, AT5G26280, UGT74F1, MC2, BSK9, UNE12, AT1G74545, AT2G24040, CML11, AT1G76720, AT2G22942, AT3G27040, GAUT13, CBL6, AGL44, AT1G27090, ATCOAE, HSD1, CIL, AT1G54450, AT4G02760, AT2G20100, MYB9, AT1G72620,
AT1G41880, RS41, AT3G52240, LCR65, AT1G21975, ACHT5, EEL, AT4G22230, CYCA3;4, FMO, RABA1d, UMAMIT10, AT1G70782, AT3G21295, AT2G24230, AT4G13965, PRXCB, RABA1g, AT5G60630, AT1G17640, RAN1, AT4G37100, WRKY17, AT3G05620, AT3G03770,
AT1G61690, AT4G38050, ECT7, SHM6, PRL1, AT5G54000, AT5G27247, AT2G22220, AT3G27540, AT2G32315, AT4G22000, AT5G44040, AT2G47880, COR27, bZIP68, LSP1, AT3G47630, ATL9, CYP72A11, AT3G27470, SPI, AT5G45290, AT1G63870, UGE3, EFS,
ARLA1A, AT3G44760, AT3G48390, AT4G19930, AT3G47020, AT5G25754, PLAT3, AT4G23680, UMAMIT24, XTH14, AT3G56550, AT1G63110, RCI2A, AT4G02871, AT3G22410, AT4G16470, DML2, AT1G63600, EXPB1, MSL9, AT1G03400, AT3G24580, AT5G43450, DUF2, RTFL13,
PBS1, XBAT31, JR1, AT5G15815, AT5G02090, AT3G02880, AT1G56670, AT1G19430, AT1G08340, AN, FLK, TLP9, AT1G48698, AT3G04960, AT3G42560, ADR1-L1, AT5G03890, AT3G17430, UBP23, AT3G17580, AAT, LLG2, UAP56a, CPK4, AT1G19200,
SERPIN1, GRF7, AT1G71020, AT1G75920, AT5G35926, AT5G21960, AT1G43770, RBP47C, AT1G57670, AT1G75740, AT5G40150, LHCB2.1, AT1G43040, AT2G18680, AT5G28800, MAX2, ERD1, AT1G02740, BRXL4, AT5G13030, AT4G19112, CYP77A6, AT3G30235, GPX5, MEE55,
AT4G33380, AT5G25790, MAP65-1, AT2G34120, AT1G18415, AT5G05510, AT5G37550, cPT8, SUC1, AT2G04340, AT2G36355, IAA15, AT1G74270, AT3G17100, FLC, AT2G01480, AT1G69190, AT1G16180, DRS1, PHE1, GXM3, CRY2, AT4G17215, AT4G15010, AT2G26390,
AT2G34110, AT3G19330, BCP1, AT3G45820, AT2G25697, AT3G56750, AT1G17400, RHS14, AT2G18970, HB22, atp8, AT1G54310, TBP1, MTO3, AT1G63640, AT3G21170, FIB1, CDC2, AT2G27315, GATA27, AT5G60350, SAP18, SHA1, AT2G43386, AT1G10770,
WRKY74, BBX15, AT5G10290, AT3G13277, AT3G27325, AT1G07128, CSLD3, ACO1, iqd15, APRR4, ATG18B, AT2G40520, NAP1;1, AT5G14150, MIR168b, PLC9, LAG13, AT5G60580, CVP2, AT5G48800, AT3G06840, AT4G03811, AT4G21520, AT2G21980, AT1G70220,
NOV, CYCD4;2, FER4, AT5G24200, SEH, AT2G30945, AT1G61320, AT1G53285, AGP9, AT4G38480, AT1G34050, AT3G03240, AT1G13940, AT1G45150, AT1G13200, AT1G03610, AT1G31790, KRP6, AT5G25300, PYL7, AT5G44920, AT1G61890, AT2G34186, AT4G34695, CYP707A1,
AT5G10830, AT2G19780, AT1G29951, AT2G35820, CRLK2, ZIP7, AT3G49040, HRB1, AT1G70780, AT1G09980, PID2, AT3G01380, UBC18, AT4G06490, AT1G33770, AT5G20120, PUP7, AT5G02610, AT2G39360, SEC, AT3G45500, AT5G41550, AT1G11320, AT5G57150, AT5G52730,
AT1G69060, AT1G02870, AT2G03180, AT2G34360, AT5G38212, AT4G38900, ULT2, AT3G50380, CDKE;1, NUDT10, AT2G44920, PEP, TEX1, IQD13, AT2G01710, HDA05, KCR2, GSTF10, FVE, AT5G02502, AT3G45690, AT5G01030, MBP1, MYB51, ACX1,
AT2G01240, HEXO3, PRT1, AT5G55125, ICK3, ACR9, PAB7, AT4G01575, PAB2, AT2G20400, AT3G27845, RABA4C, AT1G74450, AT1G63470, AT3G01860, AT1G47900, AT1G74070, PP7, AT2G20690, AT3G25610, CYP76C4, GAPB, ckl12, EMB1006, AT2G21655,
TRM17, PROPEP6, AT1G33420, BRCC36A, ABCG25, CDS1, SNAP33, AT5G47730, AT3G09140, AT3G62860, SAE2, AT4G30250, ATCES1, ASE1, AT2G13422, AT5G15690, AT1G43171, SUVH4, GrxC5, AT3G62499, TIP4;1, AT5G41500, RBL4, AT3G48140, AT3G02640,
SEX4, PERK8, AT2G29995, CYCB2;4, AT1G36100, AT5G02580, RABH1a, AT1G73950, IQD24, AT5G16650, AT4G26701, DREB2A, AT1G07870, CLH1, AT3G01435, AT1G06720, CYP705A4, MES16, ATSBT5.2, ADK2, JAL33, VAL3, AT2G35738, LGO, UBC22,
AT1G15430, AGL86, MIR166g, NSH3, AT1G19680, CYP71B23, AT5G05450, TCP16, AT5G15510, EMB2795, G18F, AT1G57730, TAP38, RLP44, AT1G26220, CSP41A, AT1G02570, CER9, AT5G53140, AT3G62370, AT3G61240, ECT5, AT2G46000, AT4G28397, AT4G23330,
CUC1, RGA1, RPC14, SPP, NAS4, AT2G32275, CIPK19, AT4G09950, AT4G18250, PLL1, IAA20, AT1G54700, AT3G18773, JAL23, AT3G06145, AT1G20795, AT5G14105, EIL1, CYCB2;2, GSL11, AT5G01880, AT3G05730, GID1A, AT5G38640, AT1G76185,
AT5G12890, AT3G44010, AT3G13335, AT1G16905, AT5G20940, PAM1, AT5G46550, ABCG28, AT4G19830, FUR1, AT2G42395, AT1G45160, AT5G66070, AT4G32960, CYP82F1, AT1G54220, DUF7, AT4G33560, AT3G20280, AT1G10850, AT5G06580, AT2G17920, AT1G78990, AT1G28600, ELF7,
CAT2, AT5G51960, AT3G55470, AT5G41675, AT1G60590, AT1G10880, WLIM2a, APL2, AT5G12970, UMAMIT33, TBL26, AT5G20700, AT5G63490, IAR1, AT1G15030, AT5G09960, ROC3, AT3G49540, AT5G28237, AT1G79520, CHX14, CP5, AT1G07210, AT1G62790, AT5G26912,
AT3G25270, AT3G11760, A/N-InvA, AT1G69070, AT5G24320, AT2G44090, AT1G60770, ALE1, iqd2, AT3G45950, NTL9, PERK11, AT4G16140, VLN1, AT1G53070, AT4G32270, AT4G10050, PI4K GAMMA 1, AT1G71430, AT2G36724, AT1G77780, AT1G04990, AT3G28020, AT5G53570, AT3G28790,
CEP1, CEST, AT3G22770, scpl4, WRI1, PHT1;2, AT5G46871, AT3G59730, HVT1, UBC7, CYTC6A, FRA1, AT4G18372, AT3G45285, AT2G40113, AT1G48150, AT1G78850, AT5G60010, AT5G06685, AT3G61111, CBL10, AT4G13820, ASHH3, CBSX6, AT5G03980,
MAF4, PDIL1-5, MIR163, AT1G09575, AT4G34090, AT5G10950, AIR9, XIF, AT4G00960, PAP2, AT1G27640, AT1G69825, AT5G41940, AT2G28370, NIP4;2, UPS2, AT3G19000, CUL4, AT5G23700, AT1G34420, AT1G01920, AT1G31220, AGL41, AT5G54400, SRO3,
AT1G55050, AT5G17850, AT5G46150, ATNTH1, AT1G33970, NPY4, AT1G07175, GSL1, AT1G31300, NRP1, AT1G49150, AT4G15020, ADCL, AT5G59960, RGXT1, AT5G03600, AT4G12820, AT1G49210, AT5G57181, AT5G38010, AT5G60840, RABC2A, PSF2, PAL4, AT3G42860,
AT1G11970, AT3G30769, NAC036, AT4G12825, AT3G10190, NAC090, AT5G07152, GSTU24, CYP89A9, AT3G56220, AT5G17000, AT5G43100, AT3G25577, AT5G09462, GATL5, AT5G17590, WPP3, AT3G02300, NAC028, RAB1C, AT2G11005, AT2G23790, CPK23, RR2, AT1G18760,
AT4G22120, AT3G01085, MIR319b, AT1G75490, AT5G66580, NdhS, PMSR3, PUP5, AT2G19420, CPN60B, AT4G39610, AT2G33090, GLR1.1, AT3G53294, AT5G64910, AT5G41920, AT1G69360, AT3G45680, AT3G02065, DD18, AT1G01990, CYP705A32, AT4G14810, AT3G21480, SPL5,
AT2G25310, NCBP, ATOBGM, RALFL13, SLT1, AT5G17700, AT5G44705, CSLC6, AT2G15318, BOR1, GATA9, AT1G11880, UGT73C1, ATPI4K ALPHA, AT1G23110, AT4G27870, AT5G15820, AT4G14270, AT2G01130, AT2G46780, CID10, AT3G24216, AT2G36470, AT3G52330, RLP19,
ACT8, DL1D, AT5G38310, AT4G27480, iqd9, AT5G60030, OTP86, AT5G15940, XPO1A, AT4G21020, KCS11, GS2, PRK1, ATERDJ2A, BAT5, AT3G23550, AT3G07690, AT1G31850, AT1G11740, SK21, CXE5, AT4G32030, AT1G76370, AT4G37170, FP3,
AT3G57480, AT1G78480, BPA1, AT3G47840, AT3G16175, ECA2, AT3G54570, PAR2, TOPP5, AT5G18980, chx28, AT1G77020, AT5G24206, AT5G22530, AT1G24256, AT5G21910, AT5G23380, GDI1, AT1G64700, AT4G04601, AT1G69520, AT1G20030, MES12, RPT1A, CYP71B22,
AT1G18950, AT1G80510, PA2, AT4G17960, ARAC9, AT2G40935, CRK1, HTA10, TBL4, AT1G43624, AT3G54120, PAI2, AT1G61260, AT1G67270, SAMTL, AT3G19680, AT2G41330, FQR1, AT3G22000, LPP3, AT5G47050, ABCG21, AT5G52480, AT5G52430, AT3G63070,
AT5G67540, AT3G20760, AT3G51238, AT2G42560, SDD1, AT4G16765, AT1G18830, AT1G65510, AT1G29370, RecQl3, RHF1A, SEN1, AT3G13180, AT5G64790, TRM5, TRM9, AT5G12470, AT3G12620, AT2G32040, CYP89A6, BGLU29, AT4G08910, ADH1, UPL5, AT1G67520,
AT3G17800, AT1G29350, AT1G69572, AT1G15920, AGL39, AT2G02550, AT4G34320, emb1441, AT4G10890, FOLB1, AT4G18725, AT1G35255, AT2G21640, WRKY8, TTL2, PUB15, ABI4, AT5G01732, AT3G28620, AT1G33840, AT3G10460, AT1G20735, IDD16, PRA1.A2, RBP1,
AT5G02640, AT3G23605, AT3G61825, AT4G22513, AT3G19880, FDM1, AT5G23180, AT5G61590, AT2G43465, SWA1, PP2-A9, GA2OX4, EDD1, AT5G19490, RLP21, AT5G43960, AT1G51915, AT4G27840, AT5G40720, AT1G56660, AT3G05600, AT2G37580, AT5G10580, ROPGEF3, AT4G35530,
AT3G30770, PMT2, DAW1, AT3G49142, UCP5, AT3G18295, AT3G14100, MIR771, LARP1a, PAP8, AT1G58220, AT1G10865, MYB47, AT3G50390, AT1G52190, bHLH115, AT5G45030, AT5G66658, AT1G80980, BLH4, RRP45a, DEG11, AGL42, SSI2, AT1G70990,
AT5G66650, PEX11B, NRT2:1, AT3G51120, AUG6, AT1G67170, AT2G28440, AT1G32700, TED3, AT5G17390, AT3G05230, AT1G56090, CYP96A14P, HEMA3, AT4G26055, APS2, GF14 PHI, AT5G48130, AT1G02890, AT4G09220, AT5G52070, ERF3, AGP41, RLP37, NRT1.5,
AT4G15120, GPK1, MIOX4, AT3G57210, AT3G55020, RMI1, AT2G19120, AT3G13660, AT5G01215, AT2G39520, AT1G61790, CYS2, AT1G33607, AT4G37240, RAC3, AT4G06536, WOX10, CPR5, MSH5, AT2G16586, AT2G32820, MGE1, AT1G17940, AT4G24480, AGAL1,
RABA6b, TPS1, AT5G42232, HOL2, AT5G24100, AT2G40008, AT4G10820, AT3G56540, RLP53, AT3G46730, AT5G08139, AT1G14460, AT5G65990, AT1G22660, AT1G73490, EXPA5, ATMG00530, AT2G36290, AT1G76800, NADP-ME1, AT1G53440, AT5G45480, AT4G25320, AT1G31410, AT4G39270,
LCR10, AT1G10780, AT2G21810, WCRKC1, NAC010, AT4G02550, AT5G46130, AT1G62981, AT1G29960, AT3G04350, AT3G25715, AT3G27340, AT1G14680, AT4G38550, AT1G71870, LOG3, AT3G63380, AT2G01310, PGL4, AT5G55100, AT1G06730, PBL1, AT1G64180, AT3G17640, AT5G65590,
AT4G37420, PLP8, AT4G16850, AT5G19095, AT2G29020, AT5G53880, PIP5K2, AT2G22160, AT5G46940, IRT1, GIP1, EDS5, MIR404, AT2G25890, AT4G22360, AT1G51400, NRPB11, BIN2, AT5G03700, AT1G06650, PUB17, PAP3, AT5G18780, MAD2, AT3G04590,
AT4G28150, MCM5, ADF5, AT2G43945, ckl8, AT3G46300, TSC10B, SPP2, WRKY47, RCY1, AT2G42940, AT1G14755, AT2G28810, AT1G31040, AT2G04370, SK7, ANN5, JAZ3, AT4G19440, AT3G22057, AT2G20723, CYP71B31, AT1G69818, AT3G45900, ARF19,
AT2G19460, AT1G11120, AT4G02450, AT3G19184, AT2G44300, AT2G16835, GTL1, AT1G56150, ROXY1, AT4G17810, AT4G14020, EMB3105, HB20, MIR156a, LCB1, HAF01, AT2G46320, MIR393b, AT1G71691, AT1G14185, AT2G04039, AT1G26515, AT2G33390, AT5G51180, AT5G30495,
AT1G55475, AT4G09100, AT3G05725, CYP81D4, AT2G18860, AT4G28180, AT4G34750, ABCB11, AT4G29450, AT3G60580, AT4G10480, AT4G32765, FUC1, SEC22, NF-YB7, AT4G24430, AT5G26990, AT4G05523, AT1G50954, XBAT34, AT1G79020, RUS6, AT1G56380, AT1G28305, AT3G25099,
AT1G53903, TPR14, AGL92, AT5G41290, AT5G05520, GDH3, GATA11, AT3G27416, RHA2A, NCS1, AT1G70000, PMR5, ADF6, CMPG2, DG1, HD1, AT1G46840, AT4G07820, AT1G50880, AT1G69910, AT4G24974, OFP2, AT3G11680, AT5G24390, HIPP21,
XTH15, BCE2, AT1G26620, AT3G27090, RPL12-C, EMB93, AT1G51910, GLR2.9, AT2G47050, ILR2, MTR4, AT4G19360, CESA9, AT1G05440, SWEET6, AT5G37210, AT3G43540, AT5G62660, AT4G28420, CHR40, AUR2, AT1G53980, LCR25, AT2G38660, AT1G51930,
ATH13, MORF9, AT3G10526, AT3G61010, AT5G59970, AT1G25570, AT4G04750, AT5G56480, AT1G29355, AT1G09370, GATA1, AT5G42690, AT1G31620, AT3G56760, TRFL6, AT2G20616, PPC2, TRE1, AT1G16500, AT3G24060, AT5G17840, JAZ5, AT1G54217, CRK4, AT4G27050,
AT4G38215, PDIL2-2, CYP97A3, AT2G41960, AT3G15350, HRS1, AT1G28400, NDPK2, AT4G33930, FTSH8, MNS2, AT1G49840, AT5G15680, AT3G11920, TSD2, AT3G08990, AP2, SRS2, ABCB6, MEE9, ACBP6, AT1G24159, AT1G42700, SKD1, STT3A,
AT5G62780, AT5G04760, AT1G75230, AT1G45180, AT3G42770, AT2G30760, AT3G14880, SHP1, PUT5, AT4G23040, LHCA4, AT4G12334, AT5G02440, AT4G18490, AIG2, AT1G36050, AER, AT2G35736, VOZ1, UGT78D1, AT3G10440, AT3G22870, AT4G21870, CHX10, AT4G08550,
MSH3, AT2G38380, AT3G59880, AT1G06340, ROP10, AT5G11080, RP2, TRM25, GEX2, AT1G79740, AT5G47510, AT1G16000, scpl21, BGLU46, AT3G53590, EMB3006, AT4G01020, AT3G56730, AT3G20898, RHA1, TT12, RTFL11, POLGAMMA2, AT5G04347, AT1G64100,
ATG18G, AT2G27140, GAD3, NRPC1, AT4G00200, AT1G20180, SRF2, AT5G56400, TRM22, AT5G65440, AT2G01580, AT3G11530, AMT1;5, AT2G20390, AT5G18740, ZAC, DRG1, AT4G11560, ETP2, AT5G65205, AT3G54410, AT2G34238, AT4G34930, AT5G66211, UBC3,
AT5G13610, FDH, PAP25, AT2G04790, LCR47, ASY1, COBL5, EDS16, AT1G80030, EIF2 GAMMA, CBSX4, AT3G61210, AT1G19230, ENODL12, AT5G28910, AT5G57840, AT5G58370, AT5G27170, LCR49, AT3G14320, AT1G61860, AT2G36680, AT3G25550, CDF1, QS,
AT5G41770, EM1, AT5G36722, EDA18, AT4G27980, PP2-B5, AT4G32140, AT5G48060, AT1G74940, AT1G21281, AT1G52560, AT3G01630, AT2G22460, AT2G31820, AT1G80910, AT4G26350, AT3G54760, AT2G38370, AT1G67785, AT3G27990, AT1G77670, AT5G56920, KUP11, AT3G10980, AT2G15025,
SWEET2, LFY, AT5G43455, AT1G06050, SPDS2, AT1G72070, GSL8, AT3G13040, FY, AT2G17060, UBC5, AT3G45400, AT1G15810, AGD9, AT3G01590, AT1G10330, CP1, AT1G45207, BBX19, AT2G34450, AT2G24380, CKI1, AT2G34585, AT4G09270, AT2G02170,
TES, AT4G38030, PIL2, UGT76C2, AT1G73610, BIM2, XYP1, SDR2, AT1G43665, AT5G19130, PAPP2C, ESD4, MEE62, AT2G34460, AT1G63060, AT4G01180, AT4G04760, AT5G18404, ELF4-L1, CYP71A20, AT1G73820, AT4G04340, PDIL2-3, AT3G59080, AT3G61700,
AT1G21660, AT1G24510, AT5G61450, AT4G30260, AT4G02530, AT4G09190, AT3G22070, AT5G50230, AT5G11070, SRF5, AT1G33870, AT5G01960, AT3G20030, AGT, AL6, HSP91, AT1G50390, AT5G03795, DEK1, ACP5, AT5G17740, AT1G16840, RR16, UPL7, AT4G22430,
AT3G25700, AT3G59570, AT1G28410, AT2G10940, AT5G25040, AT2G18890, PHB, PLAT2, AT4G03030, AT1G35180, AT1G01320, EXT3, AT1G53541, AT2G35080, SOM, AT4G03580, AT2G23830, AT4G17975, AT4G28340, GATA3, AT1G76670, AT2G44310, AT3G28900, AT3G20395, AT5G43710,
MPL1, AT3G26550, BAG5, AT3G14395, ZAP1, AT1G03440, GT2, AT1G16170, AT5G04885, Phox1, AT5G42200, AT5G03435, AT5G38260, AT4G23493, AT4G01590, AT5G44540, AT5G19920, AT1G78880, SLAH2, SULTR3;1, GLU1, AT4G32670, HDA7, MEE16, AT3G29110,
MET18, EHD2, MAP2A, AT4G16360, AT4G09965, AT3G56085, AT4G25315, IQD10, AT1G05150, NEK4, PEX6, AT2G35030, CDF2, AT1G29785, GLUR2, AT3G24612, AT2G30350, AT2G32785, ARF4, AT5G03990, GLR3.3, RER1B, HKL1, KNAT4, AT1G24250,
COP8, AFP3, UPF3, AT3G46600, EXO70H7, PSRP5, AT1G48960, AT2G33430, SRS5, AT3G28490, PKT4, AT1G60610, AT5G27860, AT5G66815, LCR64, FAH1, AT2G24615, DAD2, NRAMP2, AT5G03090, AT3G24760, AGL71, AT1G14330, AT1G20500, DEG9,
AT5G65860, AT5G20860, AT4G09310, APG8A, AT1G30140, WRKY4, AT2G31460, AT5G66840, FLP, AT5G48900, RR5, AT1G77650, AT5G58920, AT5G63640, AT3G14067, PAP28, AT3G59510, AT2G42300, AT2G07750, POR C, AT3G28540, AT1G67690, EDS1, AT4G18630, AT4G01150,
CAO, AT1G72430, AT1G09710, AT3G30280, ATSUV3, JMT, PDLP6, MLO4, AT1G67160, KUP5, AT5G51920, RLP46, RBP47B, AT1G77250, AT5G25520, AT1G01760, SHI, AT2G20597, MDH, CHR23, AT3G57310, BZIP34, AT3G11745, UBP7, CRK7,
mtLPD2, AT1G68440, NAC075, AT5G37730, RPK1, HUB1, AT1G61165, AT4G15140, AT2G26160, AT4G11350, NDL1, IRT3, WRKY32, TRM21, GA3OX2, AT5G24205, EPS1, CRK19, CSLA02, AT3G62097, AT5G19580, AT1G04778, AT1G65210, AT2G37050, TIM10,
ELF3, UBQ3, SPX1, CRY1, AT3G12390, LURE1.3, AT3G06435, MBD02, SARK, PERK1, DPE2, ZPR3, CRK10, AT1G04350, AT3G43220, AT1G45010, AT4G37110, CIPK2, CRA1, AT1G67890, AT1G03540, AT3G14860, AT2G03460, NGA1, AT4G20860,
AT3G14040, AT5G65980, PRA1.C, AT3G15610, PSKR2, AT1G57765, AT2G32788, NYE1, BRD4, AT3G58877, AT5G41540, PAP18, AT2G30060, AT2G33220, NRPB4, AT1G74510, ATBETAFRUCT4, AT1G77570, AT2G01220, AT3G57710, GAF1, WIH1, UXS6, ROS4, AT4G31880,
AT3G60070, AT3G05935, PAO4, AT1G49140, AT2G35090, AT1G52191, AT5G40860, AT4G11910, CLPP3, TRM14, PTL, TIL, AT4G30020, AT3G01710, CAMBP25, SCY1, AT5G25625, XND1, DOR, GPX6, AT5G55140, AT2G44760, IBH1, AT5G54145, AT3G19508,
AT5G57820, PTI1-4, AT4G04990, CAT6, GRP18, AT5G09463, IRX15-L, PHYE, MEE67, AT1G09060, AT5G41970, MCA2, CIPK18, AT4G19950, AT1G65500, PAP17, NF-YB12, AT1G50650, SR45, BB, AT4G18590, AT1G77550, DXR, AT1G16670, AT5G38220,
AT1G43900, AT5G65600, HSFA6A, NOA1, AT1G36970, ARABIDILLO-2, AT5G59940, AT3G28760, AT3G05525, AT4G12210, AT5G52890, ABCG5, AT4G15710, PID, AT2G44070, AT5G55270, AT2G14290, NACA3, SCRL17, PUP2, AT3G44450, AT4G17440, AT3G61170, AT5G09460, CRT1,
AT5G50040, PECT1, AT1G21160, AT5G41450, AT5G06350, AT2G21130, AT1G45165, AT1G28710, PPC4, ALS3, AT3G60490, AT2G32360, AT2G10970, AT1G75200, CYP76C7, AT1G22651, AT1G35190, AT5G05020, IBR10, PER1, MAG1, UGT76E2, AT2G15930, ALA1, AT5G19850,
AT5G18220, PERK6, AT2G17845, AT3G59580, AT1G08005, AT2G37420, AT4G38950, SFP1, AT2G04810, AT1G53625, AT3G53310, ABCC4, UBP19, CLE41, AT1G02660, AT3G20270, AT2G21680, AT3G11390, BCAT4, CIP4, NAC099, AT1G33220, AT2G30090, AT3G10430, UBA1A,
AT5G37250, AT3G29690, AT1G72170, AT4G22520, AT1G47380, AT1G52155, AT5G05180, AT1G64360, IPS1, AT1G20490, AT1G08280, DAU2, AT3G22440, AT4G04670, AT1G02750, AT4G31320, RABA5E, AT4G25980, HIT3, AT5G23680, AT1G04340, AT5G18550, GR-RBP3, LOL1, MYB5,
AT3G07030
